A KEGG organism pathway
Organism: Halorientalis pallida MBLA0170
Derived from the reference map by orthology, which does not show that the pathway is active here.
Only part of this genome's gene assignments is listed here.

Reactions:
L-Asparaginyl-tRNA(Asn) => L-Aspartyl-tRNA(Asn). L-Asparaginyl-tRNA(Asn) + L-Glutamate + Orthophosphate + ADP <=> L-Aspartyl-tRNA(Asn) + L-Glutamine + ATP + H2O (R04212, EC 6.3.5.6). Catalysed by aspartyl-tRNA(Asn)/glutamyl-tRNA(Gln) amidotransferase subunit B: gatB (ACOZ4N_10505).
Glutaminyl-tRNA => L-Glutamyl-tRNA(Gln). Glutaminyl-tRNA + L-Glutamate + Orthophosphate + ADP <=> L-Glutamyl-tRNA(Gln) + L-Glutamine + ATP + H2O (R03905, EC 6.3.5.7). Catalysed by aspartyl-tRNA(Asn)/glutamyl-tRNA(Gln) amidotransferase subunit B: gatB; glutamyl-tRNA(Gln) amidotransferase subunit E: gatE (ACOZ4N_06900).
L-Lysine => L-Lysyl-tRNA. ATP + L-Lysine + tRNA(Lys) <=> AMP + Diphosphate + L-Lysyl-tRNA (R03658, EC 6.1.1.6). Catalysed by lysyl-tRNA synthetase, class I: lysS (ACOZ4N_17435).

Name of this pathway: Aminoacyl-tRNA biosynthesis - Halorientalis pallida MBLA0170
KEGG pathway hpal00970
Class: Genetic Information Processing > Translation
